# RNA processing > RNA modification > mRNA polyadenylation > Cleavage Stimulatory Factor (CstF) complex > component CstF64/Rna15

Organism: Glycine max
Source: MapMan bin assignment (MapMan store resource 533)

Genes assigned to this bin (2):
- LOC100806489 (cleavage stimulating factor 64)
- LOC100794399 (cleavage stimulating factor 64)

Identifier: 16.2.2.3.2
Parent bin: RNA processing > RNA modification > mRNA polyadenylation > Cleavage Stimulatory Factor (CstF) complex
